Organism: Ostreococcus lucimarinus
Source: MapMan bin assignment (Mercator4 X4, Ensembl Plants 39)

Cyclins (6):
- CycK (CycK-related cyclin family protein)
- OSTLU_31309 (hypothetical protein)
- OSTLU_31976 (hypothetical protein)
- OSTLU_39570 (predicted protein)
- OSTLU_42531 (hypothetical protein)
- OSTLU_5465 (predicted protein)

Cyclin-dependent kinase complex (8):
- OSTLU_13763 (predicted protein)
- OSTLU_49332 (hypothetical protein)
- OSTLU_27354 (hypothetical protein)
- OSTLU_3057 (predicted protein)
- OSTLU_35755 (hypothetical protein)
- OSTLU_17513 (predicted protein)
- OSTLU_35576 (hypothetical protein)
- OSTLU_32826 (hypothetical protein)

MapMan bin: Cell cycle > regulation
Identifier: 13.1
Parent bin: Cell cycle
Child terms with annotated genes: Cell cycle > regulation > cyclins (6); Cell cycle > regulation > cyclin-dependent kinase complex (8)
